Lipids in Chitinophaga sancti DSM 784
Subsystem of EMBL GEMs Chitinophaga sancti DSM 784, a genome-scale metabolic model of Chitinophaga sancti DSM 784. It holds 7 reactions and 7 genes.
The model file names no subsystems; reactions are grouped by the subsystem or pathway that their identifiers have in BiGG, VMH, KEGG or MetaCyc, so a group may be only a fragment of its pathway.

- Acetyl-CoA + Decanoyl CoA ⇌ 3-Oxododecanoyl-CoA + Coenzyme A in the cytosol. Acetyl CoA C acyltransferase  decanoyl CoA (EC 2.3.1.16), encoded by WP_072359353.1.
- Acetyl-CoA + Dodecanoyl CoA n C120CoA ⇌ 3-Oxotetradecanoyl-CoA + Coenzyme A in the cytosol. Acetyl CoA C acyltransferase  dodecanoyl CoA, encoded by WP_072359353.1.
- O2 + 2 2-Methylbutanoyl-CoA → 2 H2O + 2 Trans-2-Methylbut-2-enoyl-CoA in the cytosol. Acyl CoA dehydrogenase  2 methylbutnoyl CoA (EC 1.3.99.2), encoded by WP_072362867.1 or WP_072363982.1.
- Nicotinamide adenine dinucleotide + Decanoyl CoA ⇌ Trans-Dec-2-enoyl-CoA + H+ + Nicotinamide adenine dinucleotide - reduced in the cytosol. Acyl CoA dehydrogenase  decanoyl CoA (EC 1.1.1, 1.3.99.3), encoded by WP_072356732.1 or WP_072363982.1.
- Nicotinamide adenine dinucleotide + Dodecanoyl CoA n C120CoA ⇌ H+ + Nicotinamide adenine dinucleotide - reduced + Trans Dodec 2 enoyl CoA in the cytosol. Acyl CoA dehydrogenase  dodecanoyl CoA, encoded by WP_072356732.1 or WP_072363982.1.
- Nicotinamide adenine dinucleotide + 3-Hydroxy-2-methylpropanoate → H+ + Nicotinamide adenine dinucleotide - reduced + S Methylmalonate semialdehyde in the cytosol. 3 hydroxyacyl CoA dehydrogenase, encoded by WP_072359269.1.
- Acetyl-CoA + 17 H+ + 6 Malonyl-CoA + 12 Nicotinamide adenine dinucleotide phosphate - reduced → 6 CO2 + 7 Coenzyme A + 5 H2O + 12 Nicotinamide adenine dinucleotide phosphate + Tetradecanoate (n-C14:0) in the cytosol. B-ketoacyl synthetase (n-C14:0) (EC 2.3.1.41), encoded by WP_072358335.1 and WP_072363349.1.

Genes: WP_072359353.1, WP_072362867.1, WP_072363982.1, WP_072356732.1, WP_072359269.1, WP_072358335.1, WP_072363349.1